Organism: Streptococcus mutans GS-5, genome GCF_000271865.1 (Bacilli); 10 of 18 orthologous groups of one pathway present.

- Pgi, Glucose-6-phosphate isomerase (COG0166; EC 5.3.1.9): SMUGS5_RS01330 (WP_002266501.1, 449 aa)
  alpha-D-glucose 6-phosphate = beta-D-fructose 6-phosphate
- OxdD, Oxalate decarboxylase/archaeal phosphoglucose isomerase (COG2140; EC 5.3.1.9): SMUGS5_RS00675 (WP_014834791.1, 394 aa)
  alpha-D-glucose 6-phosphate = beta-D-fructose 6-phosphate
- PfkA, 6-phosphofructokinase, ATP- or PPi-dependent (COG0205; EC 2.7.1.11;EC 2.7.1.90): SMUGS5_RS05335 (WP_002262160.1, 337 aa)
  beta-D-fructose 6-phosphate + ATP = beta-D-fructose 1,6-bisphosphate + ADP + H(+); beta-D-fructose 6-phosphate + diphosphate = beta-D-fructose 1,6-bisphosphate + phosphate + H(+)
- Fba, Fructose bisphosphate aldolase, class II (COG0191; EC 4.1.2.13): SMUGS5_RS00495 (WP_002263577.1, 293 aa), SMUGS5_RS02320 (WP_014834871.1, 287 aa)
  beta-D-fructose 1,6-bisphosphate = D-glyceraldehyde 3-phosphate + dihydroxyacetone phosphate
- TpiA, Triosephosphate isomerase (COG0149; EC 5.3.1.1): SMUGS5_RS03235 (WP_002281940.1, 252 aa)
  D-glyceraldehyde 3-phosphate = dihydroxyacetone phosphate
- GapA, Glyceraldehyde-3-phosphate dehydrogenase (COG0057; EC 1.2.1.12): SMUGS5_RS01585 (WP_002262489.1, 337 aa), SMUGS5_RS01785 (WP_014834843.1, 338 aa)
  D-glyceraldehyde 3-phosphate + phosphate + NAD(+) = (2R)-3-phospho-glyceroyl phosphate + NADH + H(+)
- Pgk, 3-phosphoglycerate kinase (COG0126; EC 2.7.2.3): SMUGS5_RS01590 (WP_002262488.1, 398 aa)
  (2R)-3-phosphoglycerate + ATP = (2R)-3-phospho-glyceroyl phosphate + ADP
- GpmA, Phosphoglycerate mutase, BPG-dependent (COG0588; EC 5.4.2.11): SMUGS5_RS02715 (WP_002263252.1, 230 aa)
  (2R)-2-phosphoglycerate = (2R)-3-phosphoglycerate
- Eno, Enolase (COG0148; EC 4.2.1.11): SMUGS5_RS05610 (WP_002263196.1, 432 aa)
  (2R)-2-phosphoglycerate = phosphoenolpyruvate + H2O
- PykF, Pyruvate kinase (COG0469; EC 2.7.1.40): SMUGS5_RS05330 (WP_002262161.1, 500 aa)
  pyruvate + ATP = phosphoenolpyruvate + ADP + H(+)
Not found in this genome: Glk (COG0837), Hxk (COG5026), RbsK (COG0524), Pfk2 (COG4809), Fba1 (COG3588), FbaB (COG1830), GpmI (COG0696), ApgM (COG3635)

Pathway or system: Glycolysis.
